A KEGG organism pathway
Organism: Candidatus Thiothrix putei (Prokaryotes > Bacteria > other Gammaproteobacteria > Thiothrix)
Projected from a reference pathway through KEGG orthologs, so not all of it need apply to this organism.
Only part of this genome's gene assignments is listed here.

Reaction sequence 1
(1) Glycine + Lipoylprotein <=> [Protein]-S8-aminomethyldihydrolipoyllysine + CO2 (R03425, EC 1.4.4.2). Catalysed by glycine cleavage system P protein (glycine dehydrogenase): gcvP (QJT81_11805).
(2) [Protein]-S8-aminomethyldihydrolipoyllysine + Tetrahydrofolate <=> Dihydrolipoylprotein + 5,10-Methylenetetrahydrofolate + Ammonia (R04125, EC 2.1.2.10). Catalysed by glycine cleavage system T protein (aminomethyltransferase): gcvT (QJT81_11815).
(3) Dihydrolipoylprotein => Lipoylprotein. Dihydrolipoylprotein + NAD+ <=> Lipoylprotein + NADH + H+ (R03815, EC 1.8.1.4). Catalysed by dihydrolipoyl dehydrogenase: lpdA (QJT81_13285), lpdA (QJT81_13600).
(4) From the substrate of step 2: Glycine + Tetrahydrofolate => Ammonia + 5,10-Methylenetetrahydrofolate. Glycine + Tetrahydrofolate + NAD+ <=> 5,10-Methylenetetrahydrofolate + Ammonia + CO2 + NADH + H+ (R01221, EC 1.4.1.27). Catalysed by glycine cleavage system P protein (glycine dehydrogenase): gcvP; dihydrolipoyl dehydrogenase: lpdA; glycine cleavage system T protein (aminomethyltransferase): gcvT; glycine cleavage system H protein: gcvH (QJT81_11810).

Reaction sequence 2 (genes listed for only part of it)
(1) 3-Phospho-D-glycerate <=> 3-Phosphonooxypyruvate. 3-Phospho-D-glycerate + NAD+ <=> 3-Phosphonooxypyruvate + NADH + H+ (R01513, EC 1.1.1.95). Catalysed by D-3-phosphoglycerate dehydrogenase / 2-oxoglutarate reductase: QJT81_08230.
(2) 3-Phosphonooxypyruvate <=> O-Phospho-L-serine. O-Phospho-L-serine + 2-Oxoglutarate <=> 3-Phosphonooxypyruvate + L-Glutamate (R04173, EC 2.6.1.52). Catalysed by phosphoserine aminotransferase: serC (QJT81_08225).
(3) O-Phospho-L-serine => L-Serine. Reaction R00582.

Further reactions
- 4-Phospho-L-aspartate => L-Aspartate 4-semialdehyde. L-Aspartate 4-semialdehyde + Orthophosphate + NADP+ <=> 4-Phospho-L-aspartate + NADPH + H+ (R02291, EC 1.2.1.11). Catalysed by aspartate-semialdehyde dehydrogenase: QJT81_17045.
- O-Phospho-L-homoserine => L-Threonine. O-Phospho-L-homoserine + H2O <=> L-Threonine + Orthophosphate (R01466, EC 4.2.3.1). Catalysed by threonine synthase: thrC (QJT81_15530).
- Glycine <=> L-Serine. 5,10-Methylenetetrahydrofolate + Glycine + H2O <=> Tetrahydrofolate + L-Serine (R00945, EC 2.1.2.1). Catalysed by glycine hydroxymethyltransferase: glyA (QJT81_16260).
- L-Serine => Pyruvate. L-Serine <=> Pyruvate + Ammonia (R00220, EC 4.3.1.19). Catalysed by threonine dehydratase: ilvA (QJT81_18955).
- L-Threonine => 2-Oxobutanoate. L-Threonine <=> 2-Oxobutanoate + Ammonia (R00996, EC 4.3.1.19). Catalysed by threonine dehydratase: ilvA.
- L-Serine => Phosphatidylserine. CDP-diacylglycerol + L-Serine <=> CMP + Phosphatidylserine (R01800, EC 2.7.8.8). Catalysed by CDP-diacylglycerol---serine O-phosphatidyltransferase: pssA (QJT81_06540).
- L-Serine => L-Tryptophan. L-Serine + Indoleglycerol phosphate <=> L-Tryptophan + D-Glyceraldehyde 3-phosphate + H2O (R02722, EC 4.2.1.20). Catalysed by tryptophan synthase alpha chain: trpA (QJT81_05855).
- 2-Phospho-D-glycerate <=> 3-Phospho-D-glycerate (R01518, EC 5.4.2.12). Catalysed by 2,3-bisphosphoglycerate-independent phosphoglycerate mutase: gpmI (QJT81_03765).

Name of this pathway: Glycine, serine and threonine metabolism - Candidatus Thiothrix putei
KEGG pathway tput00260
Class: Metabolism > Amino acid metabolism

Modules complete in this genome
- Glycine cleavage system (M00621)
